# Photosynthesis > photophosphorylation > photosystem II > LHC-II complex > component LHCb5

Organism: Acer truncatum
Source: MapMan bin assignment (PLAZA 5.0)

Genes assigned to this bin (1):
- Atru.chr13.2627

Identifier: 1.1.1.1.3
Parent bin: Photosynthesis > photophosphorylation > photosystem II > LHC-II complex
